MapMan bin: DNA damage response > nucleotide excision repair (NER) > multi-functional TFIIh complex > CAK kinase module > cyclin subunit
Species: Oryza sativa ssp. indica
Database: MapMan bin assignment (PLAZA 5.0)
Identifier: 14.6.3.1.2
Parent bin: DNA damage response > nucleotide excision repair (NER) > multi-functional TFIIh complex > CAK kinase module

Genes assigned to this bin (1):
- OsR498G0307009500.01
